L-homocysteine biosynthesis in Malus domestica

Class: Amino-acid biosynthesis. Proteins placed by automatic annotation (unreviewed entries).

Sub-pathway: L-homocysteine from S-adenosyl-L-homocysteine
Step 1 of 1: adenosylhomocysteinase (EC 3.13.2.1). Genes: DVH24_034180 (A0A498ICU6), DVH24_000798 (A0A498K2R9)
  S-adenosyl-L-homocysteine + H2O = L-homocysteine + adenosine [RHEA:21708]
